Organism: Halalkalicoccus paucihalophilus. Proteins placed by automatic annotation (unreviewed entries).

Sub-pathway: dUMP from dCTP (dUTP route)
Step 1 of 2: dCTP deaminase (EC 3.5.4.13). Genes: dcd (HAPAU_01530, A0A151AIT1)
  dCTP + H2O + H(+) = dUTP + NH4(+) [RHEA:22680]

Pathway: dUMP biosynthesis (pyrimidine metabolism) in Halalkalicoccus paucihalophilus.
